Pyrimidine salvage in Saccharobesus litoralis CCB-QB4

Genome GCF_003063625.1 (Gammaproteobacteria); 2 of 11 orthologous groups present.

- NrdB, Ribonucleotide reductase beta subunit (COG0208; EC 1.17.4.1): C2869_RS05590 (WP_108602019.1, 376 aa)
- NrdA, Ribonucleotide reductase alpha subunit (COG0209; EC 1.17.4.1): C2869_RS05595 (WP_108604972.1, 757 aa)
Not found in this genome: Cdd (COG0295), SsnA (COG0402), Upp (COG0035), PyrR (COG2065), Udk (COG0572), DeoA (COG0213), Tdk (COG1435), Udp (COG2820), URH1 (COG1957)
